Organism: Capsicum annuum
Source: CannuumCyc enzyme list, placed on PMN pathways by enzyme name (computationally predicted pathway/genome database)

Reactions in order:
1. H2O + D-myo-inositol (1,4,5)-trisphosphate => D-myo-inositol (1,4)-bisphosphate + phosphate (EC 3.1.3.56)
   enzyme: Ins(1,4,5)P3 5-phosphatase, encoded by CA12g19450, CA00g10850, CA00g25100, CA01g33600, CA03g15280
2. D-myo-inositol (1,4)-bisphosphate + H2O => phosphate + 1D-myo-inositol 4-monophosphate (EC 3.1.3.57)
   enzyme: inositol 1,4-bisphosphate 1-phosphatase, encoded by CA12g00050, CA02g16940
3. 1D-myo-inositol 4-monophosphate + H2O => myo-inositol + phosphate (EC 3.1.3.25)
   no enzyme is linked to this step in the database

Genes (7): CA12g19450, CA00g10850, CA00g25100, CA01g33600, CA03g15280, CA12g00050, CA02g16940

This is the pathway D-myo-inositol (1,4,5)-trisphosphate degradation

Identifier: PWY-6363
Pathway class: Cyclitol Degradation
Linked pathways: myo-inositol -> 3-phosphoinositide biosynthesis -> D-myo-inositol (1,4,5)-trisphosphate biosynthesis; D-myo-inositol (1,4,5)-trisphosphate -> D-myo-inositol (1,4,5)-trisphosphate biosynthesis
Evidence in the reference record: computational

Summary (from the reference record of this pathway):
Summary from MetaCyc: D-myo-inositol (1,4,5)-trisphosphate is a secondary messenger molecule used in signal transduction and lipid signaling in eukaryotic cells. It mediates the biological response of a large number of hormones and neurotransmitters in target cells by regulating calcium release from intracellular stores. D-myo-inositol (1,4,5)-trisphosphate is synthesized by hydrolysis of phosphatidylinositol 4,5-bisphosphate (PIP2), a phospholipid that is located in the plasma membrane, by the action of phospholipase C, as described in D-myo-inositol (1,4,5)-trisphosphate biosynthesis. Once formed, the levels of D-myo-inositol (1,4,5)-trisphosphate are tightly regulated by two mechanisms. In the first mechanism, which is described in this pathway, the compound is dephosphorylated in three successive steps, via D-myo-inositol (1,4)-bisphosphate and 1D-myo-inositol 4-monophosphate [PMID 6285891, 6095097], providing myo-inositol that can be recycled to the plasma membrane as posphatidylinositol. In the second mechanism, D-myo-inositol (1,4,5)-trisphosphate is phosphorylated further to generate additional phosphoinositol compounds, many of which play key roles in various cellular processes (see D-myo-inositol (1,3,4)-trisphosphate biosynthesis).
